Fatty acid degradation in Aeropyrum pernix (strain ATCC 700893 / DSM 11879 / JCM 9820 / NBRC 100138 / K1)
Subsystem of Path2Models BMID000000142009, a genome-scale metabolic model of Aeropyrum pernix (strain ATCC 700893 / DSM 11879 / JCM 9820 / NBRC 100138 / K1). It holds 20 reactions and 29 genes.
The model assigns no subsystems; reactions are grouped by the KEGG pathway of their KEGG reaction, so a group may be only a fragment of its pathway. Arrows are two-way because the pipeline did not curate directions.

reaction | equation | compartment | EC | gene rule | PMID
MNXR54960_i: Butanoyl-CoA:oxygen 2-oxidoreductase | H(+) + crotonoyl-CoA(4-) + FADH2 <=> H(+) + butanoyl-CoA + FAD | intracellular | 1.3.3.6, 1.3.8.1, 1.3.8.7, 1.3.99.-, 1.3.99.2, 1.3.99.3 | APE_0385_1 or APE_RS02695 [APE_0739] or APE_1681_1 or APE_2158_1 or APE_RS07920 [APE_2354] | -
MNXR343_i: butanoyl-CoA:acetyl-CoA C-butanoyltransferase | CoA + 3-oxohexanoyl-CoA <=> acetyl-CoA(4-) + butanoyl-CoA | intracellular | 2.3.1.155, 2.3.1.16, 2.3.1.9 | APE_0929_1 or APE_RS07075 [APE_2108] or APE_2382_1 or APE_RS08010 [APE_2384] or APE_1872_1 | -
MNXR344_i: Hexanoyl-CoA:acetyl-CoA C-acyltransferase | CoA + 3-oxooctanoyl-CoA <=> acetyl-CoA(4-) + hexanoyl-CoA | intracellular | 2.3.1.155, 2.3.1.16, 2.3.1.9 | APE_1872_1 | -
MNXR345_i: Octanoyl-CoA:acetyl-CoA C-acyltransferase | CoA + 3-oxodecanoyl-CoA <=> acetyl-CoA(4-) + octanoyl-CoA(4-) | intracellular | 2.3.1.155, 2.3.1.16, 2.3.1.9 | APE_1872_1 | -
MNXR346_i: Decanoyl-CoA:acetyl-CoA C-acyltransferase | CoA + 3-oxolauroyl-CoA <=> acetyl-CoA(4-) + decanoyl-CoA | intracellular | 2.3.1.155, 2.3.1.16, 2.3.1.9 | APE_1872_1 | -
MNXR347_i: Lauroyl-CoA:acetyl-CoA C-acyltransferase | CoA + 3-oxotetradecanoyl-CoA <=> acetyl-CoA(4-) + lauroyl-CoA(4-) | intracellular | 2.3.1.155, 2.3.1.16, 2.3.1.9 | APE_1872_1 | -
MNXR348_i: myristoyl-CoA:acetylCoA C-myristoyltransferase | CoA + 3-oxopalmitoyl-CoA(4-) <=> acetyl-CoA(4-) + myristoyl-CoA(4-) | intracellular | 2.3.1.155, 2.3.1.16, 2.3.1.9 | APE_1872_1 | -
MNXR341_i: Acetyl-CoA:acetyl-CoA C-acetyltransferase | CoA + acetoacetyl-CoA(4-) <=> 2 acetyl-CoA(4-) | intracellular | 2.3.1.16, 2.3.1.9 | APE_0929_1 or APE_RS07075 [APE_2108] or APE_2382_1 or APE_RS08010 [APE_2384] | -
MNXR54965_i: Tetradecanoyl-CoA:(acceptor) 2,3-oxidoreductase | H(+) + myristoyl-CoA(4-) + FAD <=> H(+) + FADH2 + trans-tetradec-2-enoyl-CoA | intracellular | 1.3.3.6, 1.3.8.7, 1.3.8.8, 1.3.8.9, 1.3.99.-, 1.3.99.13, 1.3.99.3 | APE_0385_1 or APE_RS02695 [APE_0739] or APE_1681_1 or APE_2158_1 or APE_RS07920 [APE_2354] | -
MNXR54964_i: Lauroyl-CoA:(acceptor) 2,3-oxidoreductase | H(+) + lauroyl-CoA(4-) + FAD <=> H(+) + FADH2 + trans-dodec-2-enoyl-CoA(4-) | intracellular | 1.3.3.6, 1.3.8.7, 1.3.8.8, 1.3.99.-, 1.3.99.13, 1.3.99.3 | APE_0385_1 or APE_RS02695 [APE_0739] or APE_1681_1 or APE_2158_1 or APE_RS07920 [APE_2354] | -
MNXR54963_i: Decanoyl-CoA:(acceptor) 2,3-oxidoreductase | H(+) + FADH2 + trans-dec-2-enoyl-CoA <=> H(+) + decanoyl-CoA + FAD | intracellular | 1.3.3.6, 1.3.8.7, 1.3.8.8, 1.3.99.-, 1.3.99.13, 1.3.99.3 | APE_0385_1 or APE_RS02695 [APE_0739] or APE_1681_1 or APE_2158_1 or APE_RS07920 [APE_2354] | -
MNXR54962_i: Octanoyl-CoA:oxygen 2-oxidoreductase | H(+) + octanoyl-CoA(4-) + FAD <=> H(+) + FADH2 + trans-oct-2-enoyl-CoA | intracellular | 1.3.3.6, 1.3.8.7, 1.3.8.8, 1.3.99.-, 1.3.99.13, 1.3.99.3 | APE_0385_1 or APE_RS02695 [APE_0739] or APE_1681_1 or APE_2158_1 or APE_RS07920 [APE_2354] | -
MNXR54961_i: Hexanoyl-CoA:(acceptor) 2,3-oxidoreductase | H(+) + FADH2 + trans-hex-2-enoyl-CoA <=> H(+) + hexanoyl-CoA + FAD | intracellular | 1.3.3.6, 1.3.8.1, 1.3.8.7, 1.3.8.8, 1.3.99.-, 1.3.99.13, 1.3.99.2, 1.3.99.3 | APE_0385_1 or APE_RS02695 [APE_0739] or APE_1681_1 or APE_2158_1 or APE_RS07920 [APE_2354] | -
MNXR54966_i: Palmitoyl-CoA:oxygen 2-oxidoreductase | H(+) + palmitoyl-CoA + FAD <=> H(+) + FADH2 + (E)-hexadec-2-enoyl-CoA | intracellular | 1.3.3.6, 1.3.8.7, 1.3.8.8, 1.3.8.9, 1.3.99.-, 1.3.99.13, 1.3.99.3 | APE_0385_1 or APE_RS02695 [APE_0739] or APE_1681_1 or APE_2158_1 or APE_RS07920 [APE_2354] | -
MNXR2003_i: Palmitate:CoA ligase (AMP-forming) | diphosphate(3-) + AMP + palmitoyl-CoA <=> palmitate + CoA + ATP | intracellular | 6.2.1.12, 6.2.1.3 | APE_RS04465 [APE_1307] or APE_RS04475 [APE_1310] or APE_2284_1 or MetaCyc_GJD6_896_MONOMER or MetaCyc_GJD6_898_MONOMER | -
MNXR1863_i: (S)-3-Hydroxybutanoyl-CoA hydro-lyase | H2O + crotonoyl-CoA(4-) <=> (S)-3-hydroxybutanoyl-CoA(4-) | intracellular | 4.2.1.-, 4.2.1.116, 4.2.1.17, 4.2.1.55 | APE_1484_1 or MetaCyc_GJD6_33_MONOMER or MetaCyc_GJD6_439_MONOMER | -
MNXR2899_i: (S)-3-Hydroxybutanoyl-CoA:NAD+ oxidoreductase | H(+) + NADH(2-) + acetoacetyl-CoA(4-) <=> (S)-3-hydroxybutanoyl-CoA(4-) + NAD(+) | intracellular | 1.1.1.157, 1.1.1.211, 1.1.1.35 | APE_1484_1 | -
MNXR5765_i: primary_alcohol:NAD+ oxidoreductase | H(+) + NADH(2-) + aldehyde <=> NAD(+) + a primary alcohol | intracellular | 1.1.1.1, 1.1.1.71 | APE_1245_1 or APE_1557_1 or APE_1963_1 or APE_2239_1 or MetaCyc_GJD6_1051_MONOMER or MetaCyc_GJD6_1326_MONOMER or MetaCyc_GJD6_1505_MONOMER | -
MNXR5569_i: Aldehyde:NAD+ oxidoreductase | H2O + aldehyde + NAD(+) <=> 2 H(+) + NADH(2-) + fatty acid anion | intracellular | 1.2.1.3, 1.2.1.5 | MetaCyc_GJD6_515_MONOMER or MetaCyc_GJD6_1493_MONOMER or MetaCyc_GJD6_1494_MONOMER or MetaCyc_GJD6_1495_MONOMER | -
MNXR1868_i: (S)-Hydroxydecanoyl-CoA hydro-lyase | H2O + trans-dec-2-enoyl-CoA <=> (S)-3-hydroxydecanoyl-CoA | intracellular | 4.2.1.17, 4.2.1.74 | MetaCyc_GJD6_33_MONOMER or MetaCyc_GJD6_439_MONOMER | -

Genes: APE_0385_1, APE_RS02695, APE_1681_1, APE_2158_1, APE_RS07920, APE_0929_1, APE_RS07075, APE_2382_1, APE_RS08010, APE_1872_1, APE_1245_1, APE_1557_1, APE_1963_1, APE_2239_1, MetaCyc_GJD6_1051_MONOMER, MetaCyc_GJD6_1326_MONOMER, MetaCyc_GJD6_1505_MONOMER, APE_RS04465, APE_RS04475, APE_2284_1, MetaCyc_GJD6_896_MONOMER, MetaCyc_GJD6_898_MONOMER, APE_1484_1, MetaCyc_GJD6_33_MONOMER, MetaCyc_GJD6_439_MONOMER, MetaCyc_GJD6_515_MONOMER, MetaCyc_GJD6_1493_MONOMER, MetaCyc_GJD6_1494_MONOMER, MetaCyc_GJD6_1495_MONOMER